Gluconeogenesis in Dactylellina haptotyla CBS 200.50

Class: Carbohydrate biosynthesis. Proteins placed by automatic annotation (unreviewed entries).

Member: pyruvate, water dikinase (EC 2.7.9.2). Genes: H072_5137 (S8ADF2)
  pyruvate + ATP + H2O = phosphoenolpyruvate + AMP + phosphate + 2 H(+) [RHEA:11364]
Member: triose-phosphate isomerase (EC 5.3.1.1). Genes: H072_1444 (S8AU85)
  D-glyceraldehyde 3-phosphate = dihydroxyacetone phosphate [RHEA:18585]
Member: phosphoenolpyruvate carboxykinase (ATP) (EC 4.1.1.49). Genes: H072_4628 (S8BPX0)
  oxaloacetate + ATP = phosphoenolpyruvate + ADP + CO2 [RHEA:18617]
Member: pyruvate carboxylase (EC 6.4.1.1). Genes: H072_10766 (S7ZZD2)
  hydrogencarbonate + pyruvate + ATP = oxaloacetate + ADP + phosphate + H(+) [RHEA:20844]
